Glycerol degradation via glycerol kinase pathway in Streptomyces marincola

Class: Polyol metabolism. Proteins placed by automatic annotation (unreviewed entries).

Sub-pathway: sn-glycerol 3-phosphate from glycerol
Step 1 of 1: glycerol kinase (EC 2.7.1.30). Genes: glpK (CAG99_24855, A0A1W7D3G9)
  glycerol + ATP = sn-glycerol 3-phosphate + ADP + H(+) [RHEA:21644]
